Pathway: Protein export - Pseudomonas frederiksbergensis
KEGG pathway pfk03060
Organism: Pseudomonas frederiksbergensis (Prokaryotes > Bacteria > other Gammaproteobacteria > Pseudomonas)
Projected from a reference pathway through KEGG orthologs, so not all of it need apply to this organism.
Class: Genetic Information Processing > Folding, sorting and degradation

Genes
* PFAS1_14380: preprotein translocase subunit SecY [K03076]
* PFAS1_14215: preprotein translocase subunit SecE [K03073]
* PFAS1_07320: preprotein translocase subunit SecG [K03075]
* PFAS1_06115: protein-export membrane protein SecD [K03072]
* PFAS1_06110: protein-export membrane protein SecF [K03074]
* PFAS1_06120: preprotein translocase subunit YajC [K03210]
* PFAS1_11145: membrane protein insertase YidC [K03217]
* PFAS1_05055: preprotein translocase subunit SecA [K03070; EC 7.4.2.8]
* PFAS1_09475: protein-export chaperone SecB [K03071]
* PFAS1_16990: signal recognition particle protein [K03106; EC 3.6.5.4]
* ffs (PFAS1_20735): signal recognition particle sRNA small type [K01983]
* PFAS1_12970: signal recognition particle-docking protein FtsY [K03110]
* tatA (PFAS1_09250): Sec-independent protein translocase TatA [K03116]
* tatB (PFAS1_09255): Sec-independent protein translocase TatB [K03117]
* PFAS1_09260: twin arginine-targeting protein translocase TatC [K03118]
* PFAS1_16875: signal peptidase I [K03100; EC 3.4.21.89]
* PFAS1_15495: signal peptidase II [K03101; EC 3.4.23.36]
